Pathway: beta-Alanine metabolism - Magnetospira sp. QH-2
KEGG pathway magq00410
Organism: Magnetospira sp. QH-2 (Prokaryotes > Bacteria > Alphaproteobacteria > Magnetospira)
Derived from the reference map by orthology, which does not show that the pathway is active here.
Class: Metabolism > Metabolism of other amino acids

Reactions
Propenoyl-CoA <=> 3-Hydroxypropionyl-CoA. 3-Hydroxypropionyl-CoA <=> Propenoyl-CoA + H2O (R03045, EC 4.2.1.17). Catalysed by enoyl-CoA hydratase: MGMAQ_3940.
beta-Alanine => Pantothenate. ATP + (R)-Pantoate + beta-Alanine <=> AMP + Diphosphate + Pantothenate (R02473, EC 6.3.2.1). Catalysed by pantoate--beta-alanine ligase: panC (MGMAQ_0140).
L-Aspartate => beta-Alanine. L-Aspartate <=> beta-Alanine + CO2 (R00489, EC 4.1.1.11). Catalysed by aspartate 1-decarboxylase: panD (MGMAQ_1939).
